A KEGG organism pathway
Organism: Alcaligenes sp. NLF5-7 (Prokaryotes > Bacteria > Betaproteobacteria > Alcaligenes)
Derived from the reference map by orthology, which does not show that the pathway is active here.
Only part of this genome's gene assignments is listed here.

## Genes
* ligA (MID00_14125): DNA ligase (NAD+) [K01972; EC 6.5.1.2]
* dnaG (MID00_15650): DNA primase [K02316; EC 2.7.7.101]
* polA (MID00_01630): DNA polymerase I [K02335; EC 2.7.7.7]
* dnaE (MID00_01395): DNA polymerase III subunit alpha [K02337; EC 2.7.7.7]
* dnaN (MID00_07970): DNA polymerase III subunit beta [K02338; EC 2.7.7.7]
* holA (MID00_14535): DNA polymerase III subunit delta [K02340; EC 2.7.7.7]
* holB (MID00_17365): DNA polymerase III subunit delta' [K02341; EC 2.7.7.7]
* dnaX (MID00_03055): DNA polymerase III subunit gamma/tau [K02343; EC 2.7.7.7]
* rnhA (MID00_11635): ribonuclease HI [K03469; EC 3.1.26.4]
* rnhB (MID00_17285): ribonuclease HII [K03470; EC 3.1.26.4]

Name of this pathway: DNA replication - Alcaligenes sp. NLF5-7
KEGG pathway alcn03030
Class: Genetic Information Processing > Replication and repair
